Suberin biosynthesis

Organism: Phaseolus vulgaris
Source: Plant Reactome R-PVU-1119418; GO: suberin biosynthetic process (GO:0010345)

Inferred computationally, by protein orthology, from the curated rice pathway; names of forms and residue numbers follow that pathway's proteins.

Parent pathway: Secondary metabolism

Steps, following the curated links (steps without a link are placed after those that make their inputs):

1. Phenylalanine ammonia-lyase
L-Phe -> NH3 + trans-cinnamate
Compartment: cytosol
Catalysed by: Homologues of phenylalanine ammonia-lyase (LOC_OS04G43760.1), phenylalanine ammonia-lyase activity (EC 4.3.1.24)
Where:
  L-Phe = L-phenylalanine zwitterion
  trans-cinnamate = trans-cinnamic acid
  Homologues of phenylalanine ammonia-lyase (LOC_OS04G43760.1) = any of LOC137828852, PHAVU_001G1777001g, PHAVU_008G289500g, LOC137828859, LOC137828483, LOC137814459
Follows, from another pathway: aromatic amino acid transferase (in Phenylalanine biosynthesis I)
Followed by: step 2

2. Trans-cinnamate 4-monooxygenase
trans-cinnamate + O2 + NADPH + H+ -> H2O + NADP+ + 4-coumarate
Compartment: cytosol
Catalysed by: Homologues of cytochrome P450 (LOC_OS05G25640.1), trans-cinnamate 4-monooxygenase activity (EC 1.14.14.91)
Where:
  4-coumarate = trans-4-coumaric acid
  Homologues of cytochrome P450 (LOC_OS05G25640.1) = any of LOC137823724, C4H

3. ferulate+coenzyme A+ATP->feruloyl-CoA+AMP+diphosphate
ATP + CoA-SH + ferulate -> AMP + PPi + feruloyl-CoA
Compartment: cytosol
Catalysed by: AMP-binding domain containing protein (LOC_OS02G46970.1), CoA-ligase activity
Where:
  CoA-SH = coenzyme A(4-)
  ferulate = trans-ferulic acid
  feruloyl-CoA = trans-feruloyl-CoA
  AMP-binding domain containing protein (LOC_OS02G46970.1) = any of LOC137811386, Homologues of 4 coumarate-CoA ligase like 1 (LOC_OS08G14760.1)
  Homologues of 4 coumarate-CoA ligase like 1 (LOC_OS08G14760.1) = any of LOC137807344, LOC137807343, LOC137836109

4. caffeate+coenzyme A+ATP->caffeoyl-CoA+AMP+diphosphate
ATP + CoA-SH + caffeate -> AMP + PPi + caffeoyl-CoA
Compartment: cytosol
Catalysed by: AMP-binding domain containing protein (LOC_OS02G46970.1), CoA-ligase activity
Where:
  caffeate = cis-caffeic acid

Participating genes (12): C4H, LOC137807343, LOC137807344, LOC137811386, LOC137814459, LOC137823724, LOC137828483, LOC137828852, LOC137828859, LOC137836109, PHAVU_001G1777001g, PHAVU_008G289500g